A KEGG organism pathway
Organism: Pseudomonas khavaziana (Prokaryotes > Bacteria > other Gammaproteobacteria > Pseudomonas)
Projected from a reference pathway through KEGG orthologs, so not all of it need apply to this organism.
Only part of this genome's gene assignments is listed here.

## Reaction sequence 1 (genes listed for only part of it)
(1) Sulfate <=> Adenylyl sulfate. ATP + Sulfate <=> Diphosphate + Adenylyl sulfate (R00529, EC 2.7.7.4). Catalysed by bifunctional enzyme CysN/CysC: cysN (QYQ93_04735); sulfate adenylyltransferase subunit 2: cysD (QYQ93_04730).
(2) Adenylyl sulfate => 3'-Phosphoadenylyl sulfate. ATP + Adenylyl sulfate <=> ADP + 3'-Phosphoadenylyl sulfate (R00509, EC 2.7.1.25). Catalysed by bifunctional enzyme CysN/CysC: cysN.
(3) 3'-Phosphoadenylyl sulfate => Sulfite. Reaction R02021.
(4) Sulfite <=> Hydrogen sulfide. Reaction R00858 or R00859.

## Further reactions
3-(Methylthio)propanoyl-CoA => 3-(Methylthio)acryloyl-CoA. 3-(Methylthio)propanoyl-CoA + Acceptor <=> 3-(Methylthio)acryloyl-CoA + Reduced acceptor (R11130, EC 1.3.99.41). Catalysed by 3-(methylsulfanyl)propanoyl-CoA dehydrogenase: QYQ93_26695.
O-Acetyl-L-serine + Hydrogen sulfide => L-Cysteine. O-Acetyl-L-serine + Hydrogen sulfide <=> L-Cysteine + Acetate (R00897, EC 2.5.1.47). Catalysed by cysteine synthase: QYQ93_21575.
3'-Phosphoadenylyl sulfate => Adenylyl sulfate. 3'-Phosphoadenylyl sulfate + H2O <=> Adenylyl sulfate + Orthophosphate (R00508, EC 3.1.3.7). Catalysed by 3'(2'), 5'-bisphosphate nucleotidase: cysQ (QYQ93_02345).
Thiosulfate => Sulfite. Thiosulfate + Cyanide ion <=> Sulfite + Thiocyanate (R01931, EC 2.8.1.1). Catalysed by thiosulfate sulfurtransferase: glpE (QYQ93_26565).
Taurine => Sulfite. Taurine + 2-Oxoglutarate + Oxygen <=> Sulfite + Aminoacetaldehyde + Succinate + CO2 (R05320, EC 1.14.11.17). Catalysed by taurine dioxygenase: tauD (QYQ93_02195).
Alkanesulfonate => Sulfite. Alkanesulfonate + Reduced FMN + Oxygen <=> Aldehyde + FMN + Sulfite + H2O (R07210, EC 1.14.14.5). Catalysed by FMN reductase: ssuE (QYQ93_27955).
Dimethyl sulfone => Methanesulfonic acid. Dimethyl sulfone + 2 Reduced FMN + 2 Oxygen <=> Methanesulfonic acid + Formaldehyde + 2 FMN + 2 H2O (R10203, EC 1.14.14.35). Catalysed by dimethylsulfone monooxygenase: sfnG (QYQ93_13345).
Methanesulfonic acid => Sulfite. Methanesulfonic acid + Reduced FMN + Oxygen <=> FMN + Sulfite + H2O + Formaldehyde (R10206, EC 1.14.14.34, 1.14.14.5). Catalysed by FMN reductase: ssuE.

## Other genes on the map
cysT (QYQ93_01985): sulfate/thiosulfate transport system permease protein [K02046]
tauB (QYQ93_02205): taurine transport system ATP-binding protein [K10831; EC 7.6.2.7]
tauA (QYQ93_02210): taurine transport system substrate-binding protein [K15551]
tauA (QYQ93_27970): taurine transport system substrate-binding protein [K15551]
ssuC (QYQ93_27940): sulfonate transport system permease protein [K15554]
ssuB (QYQ93_27935): sulfonate transport system ATP-binding protein [K15555; EC 7.6.2.14]

Name of this pathway: Sulfur metabolism - Pseudomonas khavaziana
KEGG pathway pkv00920
Class: Metabolism > Energy metabolism

Sulfur is an essential element for life and the metabolism of organic sulfur compounds plays an important role in the global sulfur cycle. Sulfur occurs in various oxidation states ranging from +6 in sulfate to -2 in sulfide (H2S). Sulfate reduction can occur in both an energy consuming assimilatory pathway and an energy producing dissimilatory pathway. The assimilatory pathway, which is found in a wide range of organisms, produces reduced sulfur compounds for the biosynthesis of S-containing amino acids and does not lead to direct excretion of sulfide. In the dissimilatory pathway, which is restricted to obligatory anaerobic bacterial and archaeal lineages, sulfate (or sulfur) is the terminal electron acceptor of the respiratory chain producing large quantities of inorganic sulfide. Both pathways start from the activation of sulfate by reaction with ATP to form adenylyl sulfate (APS). In the assimilatory pathway APS is converted to 3'-phosphoadenylyl sulfate (PAPS) and then reduced to sulfite, and sulfite is further reduced to sulfide by the assimilatory sulfite reductase. In the dissimilatory pathway APS is directly reduced to sulfite, and sulfite is further reduced to sulfide by the dissimilatory sulfite reductase. The capacity for oxidation of sulfur is quite widespread among bacteria and archaea, comprising phototrophs and chemolithoautotrophs. The SOX (sulfur-oxidation) system is a well-known sulfur oxidation pathway and is found in both photosynthetic and non-photosynthetic sulfur-oxidizing bacteria. Green sulfur bacteria and purple sulfur bacteria carry out anoxygenic photosynthesis with reduced sulfur compounds such as sulfide and elemental sulfur, as well as thiosulfate (in some species with the SOX system), as the electron donor for photoautotrophic growth. In some chemolithoautotrophic sulfur oxidizers (such as Thiobacillus denitrificans), it has been suggested that dissimilatory sulfur reduction enzymes operate in the reverse direction, forming a sulfur oxidation pathway from sulfite to APS and then to sulfate.

## Modules complete in this genome
Cysteine biosynthesis, serine => cysteine (M00021)
Assimilatory sulfate reduction, sulfate => H2S (M00176)
